Organism: Medicago truncatula
Source: MapMan bin assignment (PLAZA 5.0)

Genes assigned to this bin (5):
Medtr6g034955, Medtr1g017270, Medtr6g035065, Medtr4g092640, Medtr3g103510

MapMan bin: Secondary metabolism > terpenoids > cycloartenol biosynthesis > squalene epoxidase
Identifier: 9.1.5.2
Parent bin: Secondary metabolism > terpenoids > cycloartenol biosynthesis
